Phosphatidylcholine biosynthesis in Oryza sativa Japonica Group

Class: Phospholipid metabolism. Proteins placed by automatic annotation (unreviewed entries).

Member: phosphatidyl-N-methylethanolamine N-methyltransferase (EC 2.1.1.71). Genes: Os02g0612100 (A3A901)
  a 1,2-diacyl-sn-glycero-3-phospho-N,N-dimethylethanolamine + S-adenosyl-L-methionine = a 1,2-diacyl-sn-glycero-3-phosphocholine + S-adenosyl-L-homocysteine + H(+) [RHEA:32739]
  a 1,2-diacyl-sn-glycero-3-phospho-N-methylethanolamine + S-adenosyl-L-methionine = a 1,2-diacyl-sn-glycero-3-phospho-N,N-dimethylethanolamine + S-adenosyl-L-homocysteine + H(+) [RHEA:32735]
Other members. Genes: B7F9A9
